L-homoserine biosynthesis

Organism: Solanum melongena
Source: EggplantCyc enzyme list, placed on PMN pathways by enzyme name (computationally predicted pathway/genome database)

Steps:
1. L-aspartate + ATP => L-aspartyl-4-phosphate + ADP (EC 2.7.2.4; ASPARTATEKIN-RXN)
   enzyme: aspartate kinase, encoded by SME2.5_00210.1_G00010.1, SME2.5_00210.1_G00012.1, SME2.5_00005.1_G00028.1, SME2.5_01725.1_G00007.1
2. L-aspartyl-4-phosphate + NADPH + H+ <=> L-aspartate 4-semialdehyde + phosphate + NADP+ (EC 1.2.1.11; ASPARTATE-SEMIALDEHYDE-DEHYDROGENASE-RXN)
   enzyme: aspartate-semialdehyde dehydrogenase, encoded by SME2.5_00005.1_G00027.1
3. L-aspartate 4-semialdehyde + NAD(P)H + H+ => L-homoserine + NAD(P)+ (EC 1.1.1.3; HOMOSERDEHYDROG-RXN)
   enzyme: homoserine dehydrogenase, encoded by SME2.5_14992.1_G00001.1, SME2.5_00210.1_G00007.1, SME2.5_00210.1_G00010.1, SME2.5_00210.1_G00012.1, SME2.5_06406.1_G00002.1, SME2.5_01725.1_G00007.1

Genes (8): SME2.5_00210.1_G00010.1, SME2.5_00210.1_G00012.1, SME2.5_00005.1_G00028.1, SME2.5_01725.1_G00007.1, SME2.5_00005.1_G00027.1, SME2.5_14992.1_G00001.1, SME2.5_00210.1_G00007.1, SME2.5_06406.1_G00002.1

Identifier: HOMOSERSYN-PWY
Pathway class: Other Amino Acid Biosynthesis
Part of: superpathway of L-threonine biosynthesis; superpathway of L-isoleucine biosynthesis I; superpathway of L-lysine, L-threonine and L-methionine biosynthesis II
Linked pathways: L-homoserine -> L-methionine biosynthesis I -> L-threonine biosynthesis; L-homoserine -> L-threonine biosynthesis -> L-methionine biosynthesis I; L-aspartate -> L-aspartate biosynthesis
Evidence in the reference record: experimental

Summary (from the reference record of this pathway):
General Background: The amino-acid L-aspartate is central to the synthesis of several other amino-acids (see superpathway of lysine, threonine and methionine biosynthesis II), amongst those are L-threonine and L-methionine. Both of these compounds are synthesized from L-homoserine via O-phospho-L-homoserine. The pathway presented here shows the conversion of L-aspartate into O-phospho-L-homoserine. Although this pathway is composed of three catalytic steps, in bacteria and plant, the first (EC 2.7.2.4) and third (EC 1.1.1.3) of these steps are catalyzed by a multifunctional enzyme [PMID 16216875].
